A KEGG organism pathway
Organism: Moraxella nonliquefaciens (Prokaryotes > Bacteria > other Gammaproteobacteria > Moraxella)
Derived from the reference map by orthology, which does not show that the pathway is active here.
Only part of this genome's gene assignments is listed here.

Reactions
- 5-Oxopentanoate <=> Glutarate. 5-Oxopentanoate + NAD+ + H2O <=> Glutarate + NADH + H+ (R02401, EC 1.2.1.20). Catalysed by succinate-semialdehyde dehydrogenase / glutarate-semialdehyde dehydrogenase: I6G26_07935.
- Crotonoyl-CoA => (S)-3-Hydroxybutanoyl-CoA. (S)-3-Hydroxybutanoyl-CoA <=> Crotonoyl-CoA + H2O (R03026, EC 4.2.1.17). Catalysed by 3-hydroxyacyl-CoA dehydrogenase / enoyl-CoA hydratase / 3-hydroxybutyryl-CoA epimerase / enoyl-CoA isomerase: fadB (I6G26_00815).
- (S)-3-Hydroxybutanoyl-CoA <=> Acetoacetyl-CoA. (S)-3-Hydroxybutanoyl-CoA + NAD+ <=> Acetoacetyl-CoA + NADH + H+ (R01975, EC 1.1.1.35). Catalysed by 3-hydroxyacyl-CoA dehydrogenase / enoyl-CoA hydratase / 3-hydroxybutyryl-CoA epimerase / enoyl-CoA isomerase: fadB.
- Acetoacetyl-CoA => Acetyl-CoA. 2 Acetyl-CoA <=> CoA + Acetoacetyl-CoA (R00238, EC 2.3.1.9). Catalysed by acetyl-CoA C-acetyltransferase: I6G26_06950.
- [Dihydrolipoyllysine-residue succinyltransferase] S-glutaryldihydrolipoyllysine => Glutaryl-CoA. Glutaryl-CoA + Enzyme N6-(dihydrolipoyl)lysine <=> CoA + [Dihydrolipoyllysine-residue succinyltransferase] S-glutaryldihydrolipoyllysine (R02571, EC 2.3.1.61). Catalysed by 2-oxoglutarate dehydrogenase E2 component (dihydrolipoamide succinyltransferase): odhB (I6G26_00910).
- Enzyme N6-(dihydrolipoyl)lysine => Enzyme N6-(lipoyl)lysine. Enzyme N6-(dihydrolipoyl)lysine + NAD+ <=> Enzyme N6-(lipoyl)lysine + NADH + H+ (R07618, EC 1.8.1.4). Catalysed by dihydrolipoyl dehydrogenase: lpdA (I6G26_00905).

The pathway described above: Lysine degradation - Moraxella nonliquefaciens
KEGG pathway mnn00310
Class: Metabolism > Amino acid metabolism
